Protein homeostasis > ubiquitin-proteasome system > ubiquitin-fold protein conjugation > SUMO conjugation (sumoylation) > SUMO E3 ligase activities > E3 ligase (HPY2/NSE2)
Brassica napus, MapMan bin assignment (PLAZA 5.0)

Identifier: 19.2.2.2.4.2
Parent bin: Protein homeostasis > ubiquitin-proteasome system > ubiquitin-fold protein conjugation > SUMO conjugation (sumoylation) > SUMO E3 ligase activities

Genes assigned to this bin (2):
- A05p34300
- C05p52080
